L-lysine biosynthesis via AAA pathway in Brumimicrobium oceani

Class: Amino-acid biosynthesis. Proteins placed by automatic annotation (unreviewed entries).

Sub-pathway: L-lysine from L-alpha-aminoadipate (fungal route)
Step 3 of 3: saccharopine dehydrogenase (NAD(+), L-lysine-forming) (EC 1.5.1.7). Genes: DIT68_02285 (A0A2U2XHC1)
  L-saccharopine + NAD(+) + H2O = L-lysine + 2-oxoglutarate + NADH + H(+) [RHEA:12440]
